Organism: Algoriphagus hitonicola. Proteins placed by automatic annotation (unreviewed entries).

Sub-pathway: nicotinate D-ribonucleotide from nicotinate
Step 1 of 1: nicotinate phosphoribosyltransferase (EC 6.3.4.21). Genes: SAMN04487988_1148 (A0A1I2WR15)
  5-phospho-alpha-D-ribose 1-diphosphate + nicotinate + ATP + H2O = nicotinate beta-D-ribonucleotide + ADP + phosphate + diphosphate [RHEA:36163]

Sub-pathway: quinolinate from L-kynurenine
Step 1 of 3: kynurenine 3-monooxygenase (EC 1.14.13.9). Genes: kmo (SAMN04487988_104257, A0A1I2SFH3)
  L-kynurenine + NADPH + O2 + H(+) = 3-hydroxy-L-kynurenine + NADP(+) + H2O [RHEA:20545]
Step 2 of 3: kynureninase (EC 3.7.1.3). Genes: kynU (SAMN04487988_104258, A0A1I2SNL4)
  L-kynurenine + H2O = anthranilate + L-alanine + H(+) [RHEA:16813]
  3-hydroxy-L-kynurenine + H2O = 3-hydroxyanthranilate + L-alanine + H(+) [RHEA:25143]
Step 3 of 3: 3-hydroxyanthranilate 3,4-dioxygenase (EC 1.13.11.6). Genes: nbaC (SAMN04487988_104259, A0A1I2SFB2)
  3-hydroxyanthranilate + O2 = (2Z,4Z)-2-amino-3-carboxymuconate 6-semialdehyde [RHEA:17953]

Sub-pathway: nicotinate D-ribonucleotide from quinolinate
Step 1 of 1: nicotinate-nucleotide diphosphorylase (carboxylating) (EC 2.4.2.19). Genes: SAMN04487988_102305 (A0A1I2QIT8)
  nicotinate beta-D-ribonucleotide + CO2 + diphosphate = quinolinate + 5-phospho-alpha-D-ribose 1-diphosphate + 2 H(+) [RHEA:12733]

Sub-pathway: deamido-NAD(+) from nicotinate D-ribonucleotide
Step 1 of 1: nicotinate-nucleotide adenylyltransferase (EC 2.7.7.18). Genes: nadD (SAMN04487988_10222, A0A1I2Q4R5)
  nicotinate beta-D-ribonucleotide + ATP + H(+) = deamido-NAD(+) + diphosphate [RHEA:22860]

Sub-pathway: NAD(+) from deamido-NAD(+) (L-Gln route)
Step 1 of 1: NAD(+) synthase (glutamine-hydrolyzing) (EC 6.3.5.1). Genes: nadE (SAMN04487988_106181, A0A1I2TRY7)
  deamido-NAD(+) + L-glutamine + ATP + H2O = L-glutamate + AMP + diphosphate + NAD(+) + H(+) [RHEA:24384]

Pathway: NAD(+) biosynthesis (cofactor biosynthesis) in Algoriphagus hitonicola.
